Organism: Herminiimonas fonticola. Proteins placed by automatic annotation (unreviewed entries).

Sub-pathway: D-ribose 5-phosphate from D-ribulose 5-phosphate (non-oxidative stage)
Step 1 of 1: ribose-5-phosphate isomerase (EC 5.3.1.6). Genes: rpiA (EV677_2052, A0A4R6G696)
  aldehydo-D-ribose 5-phosphate = D-ribulose 5-phosphate [RHEA:14657]

Sub-pathway: D-glyceraldehyde 3-phosphate and beta-D-fructose 6-phosphate from D-ribose 5-phosphate and D-xylulose 5-phosphate (non-oxidative stage)
Step 2 of 3: transaldolase (EC 2.2.1.2). Genes: tal (EV677_2046, A0A4R6G665)
  D-sedoheptulose 7-phosphate + D-glyceraldehyde 3-phosphate = D-erythrose 4-phosphate + beta-D-fructose 6-phosphate [RHEA:17053]

Sub-pathway: D-ribulose 5-phosphate from D-glucose 6-phosphate (oxidative stage)
Step 1 of 3: glucose-6-phosphate dehydrogenase (NADP(+)) (EC 1.1.1.49); glucose-6-phosphate dehydrogenase [NAD(P)(+)] (EC 1.1.1.363). Genes: zwf (EV677_2048, A0A4V3BV70)
  D-glucose 6-phosphate + NADP(+) = 6-phospho-D-glucono-1,5-lactone + NADPH + H(+) [RHEA:15841]

Pathway: pentose phosphate pathway (carbohydrate degradation) in Herminiimonas fonticola.
